Glycerol degradation via glycerol kinase pathway in Thalassococcus halodurans

Class: Polyol metabolism. Proteins placed by automatic annotation (unreviewed entries).

Sub-pathway: sn-glycerol 3-phosphate from glycerol
Step 1 of 1: glycerol kinase (EC 2.7.1.30). Genes: glpK (SAMN04488045_1399, A0A1H5WDY4)
  glycerol + ATP = sn-glycerol 3-phosphate + ADP + H(+) [RHEA:21644]
